Methane metabolism - Xanthomonas indica
KEGG pathway xin00680
Organism: Xanthomonas indica (Prokaryotes > Bacteria > other Gammaproteobacteria > Xanthomonas)
Genes are placed on KEGG's reference pathway by orthology. The organism may not use every step.
Only part of this genome's gene assignments is listed here.
Class: Metabolism > Energy metabolism

Serine biosynthesis, glycerate-3P => serine (module M00020, partly present)
(1) 3-Phospho-D-glycerate => 3-Phosphonooxypyruvate. 3-Phospho-D-glycerate + NAD+ <=> 3-Phosphonooxypyruvate + NADH + H+ (R01513, EC 1.1.1.95). Catalysed by D-3-phosphoglycerate dehydrogenase / 2-oxoglutarate reductase: serA (Q7W82_12430).
(2) 3-Phosphonooxypyruvate => O-Phospho-L-serine. O-Phospho-L-serine + 2-Oxoglutarate <=> 3-Phosphonooxypyruvate + L-Glutamate (R04173, EC 2.6.1.52). Catalysed by phosphoserine aminotransferase: serC (Q7W82_14170).
(3) O-Phospho-L-serine => L-Serine. Reaction R00582.

Further reactions
- Glycine => L-Serine. 5,10-Methylenetetrahydrofolate + Glycine + H2O <=> Tetrahydrofolate + L-Serine (R00945, EC 2.1.2.1). Catalysed by glycine hydroxymethyltransferase: glyA (Q7W82_06325).
- 2-Phospho-D-glycerate <=> Phosphoenolpyruvate. 2-Phospho-D-glycerate <=> Phosphoenolpyruvate + H2O (R00658, EC 4.2.1.11). Catalysed by enolase 1/2/3: eno (Q7W82_11845).
- Phosphoenolpyruvate => Oxaloacetate. Orthophosphate + Oxaloacetate <=> H2O + Phosphoenolpyruvate + CO2 (R00345, EC 4.1.1.31). Catalysed by phosphoenolpyruvate carboxylase: ppc (Q7W82_06650).
- Acetate <=> Acetyl-CoA. ATP + Acetate + CoA <=> AMP + Diphosphate + Acetyl-CoA (R00235, EC 6.2.1.1). Catalysed by acetyl-CoA synthetase: acs (Q7W82_03530).
- Glycerone phosphate <=> D-Fructose 1,6-bisphosphate. D-Fructose 1,6-bisphosphate <=> Glycerone phosphate + D-Glyceraldehyde 3-phosphate (R01068, EC 4.1.2.13). Catalysed by fructose-bisphosphate aldolase, class I: Q7W82_18325.
- L-Serine => 5,10-Methylenetetrahydromethanopterin. L-Serine + 5,6,7,8-Tetrahydromethanopterin <=> 5,10-Methylenetetrahydromethanopterin + Glycine + H2O (R09099, EC 2.1.2.1). Catalysed by glycine hydroxymethyltransferase: glyA.
- 2-Phospho-D-glycerate <=> 3-Phospho-D-glycerate (R01518, EC 5.4.2.11). Catalysed by 2,3-bisphosphoglycerate-dependent phosphoglycerate mutase: gpmA (Q7W82_10575).
- Formaldehyde <=> S-(Hydroxymethyl)glutathione. Glutathione + Formaldehyde <=> S-(Hydroxymethyl)glutathione (R06982, EC 4.4.1.22). Catalysed by S-(hydroxymethyl)glutathione synthase: gfa (Q7W82_19230).
- S-(Hydroxymethyl)glutathione => S-Formylglutathione. S-(Hydroxymethyl)glutathione + NAD+ <=> S-Formylglutathione + NADH + H+ (R06983, EC 1.1.1.284). Catalysed by S-(hydroxymethyl)glutathione dehydrogenase / alcohol dehydrogenase: Q7W82_19235.
- S-Formylglutathione => Formate. S-Formylglutathione + H2O <=> Formate + Glutathione (R00527, EC 3.1.2.12). Catalysed by S-formylglutathione hydrolase: fghA (Q7W82_19225).
